Organism: Dictyoglomus thermophilum H-6-12 ATCC 35947, genome GCF_000020965.1 (Other_Bacteria); 6 of 9 orthologous groups of one pathway present.

- SecA, Preprotein translocase subunit SecA (COG0653): DICTH_RS06290 (WP_012547673.1, 787 aa)
- SecE, Preprotein translocase subunit SecE (COG0690): DICTH_RS06080 (WP_012548377.1, 71 aa)
- SecY, Preprotein translocase subunit SecY (COG0201): DICTH_RS04115 (WP_012547188.1, 419 aa)
- Srp, Signal recognition particle GTPase Srp/Ffh (COG0541): DICTH_RS06895 (WP_012547765.1, 436 aa)
- FtsY, Signal recognition particle GTPase FtsY (COG0552): DICTH_RS03835 (WP_012547783.1, 297 aa)
- YidC, Membrane protein insertase Oxa1/YidC/SpoIIIJ (COG0706): DICTH_RS08920 (WP_012548202.1, 209 aa)
Not found in this genome: SecB (COG1952), SecG (COG1314), Oxa1 (COG1422)

Pathway or system: Sec pathway.
